One subsystem of AGORA2 Enterococcus caccae ATCC BAA 1240, a genome-scale metabolic model of Enterococcus caccae ATCC BAA 1240, version 2.01: 10 reactions and 11 genes.

1. aconitase (half-reaction A, Citrate hydro-lyase), EC 4.2.1.3
   Citrate <=> cis-Aconitate + H2O  (cytosol)
   Genes: (g.30368.CDS.623 or g.30368.CDS.1130) and unknown gene
   MetaNetX MNXR443

2. aconitase (half-reaction B, Isocitrate hydro-lyase), EC 4.2.1.3
   cis-Aconitate + H2O <=> Isocitrate  (cytosol)
   Genes: (g.30368.CDS.1130 or g.30368.CDS.623) and unknown gene
   MetaNetX MNXR30609

3. Isocitrate Dehydrogenase (NADP), EC 1.1.1.42
   Isocitrate + NADP+ => 2-Oxoglutarate + CO2 + NADPH  (cytosol)
   Genes: 1158612.4.1847_7.peg

4. Citrate Lyase, EC 4.1.3.6
   Citrate => Acetate + Oxaloacetate  (cytosol)
   Genes: g.30368.CDS.1620 or g.30368.CDS.1308 or g.30368.CDS.1065
   Rhea 10763; KEGG R00362; MetaNetX MNXR96731

5. Malate Dehydrogenase, EC 1.1.1.299, 1.1.1.37
   L-malate + NAD+ <=> H+ + NADH + Oxaloacetate  (cytosol)
   Genes: 1158612.4.2925_38.peg
   Rhea 21435; KEGG R00342; MetaNetX MNXR101439

6. ITP oxaloacetate carboxy lyase adding ITP phosphoenolpyruvate forming, irreversible
   ITP(3-) + Oxaloacetate => CO2 + IDP(3-) + Phosphoenolpyruvate  (cytosol)
   Genes: g.30368.CDS.260

7. Oxaloacetate synthase, reversible, EC 2.3.3.1, 2.3.3.3, 4.1.3.7
   Citrate + CoA + H+ <=> Acetyl-CoA + H2O + Oxaloacetate  (cytosol)
   Genes: 1158612.4.1846.peg
   MetaNetX MNXR1298

8. fumarate reductase, EC 1.3.99.1
   Fumarate + Ubiquinol-8 => Ubiquinone-8 + Succinate  (cytosol)

9. succinate dehydrogenase, EC 1.3.5.2
   FAD + Succinate <=> FADH2 + Fumarate  (cytosol)
   Genes: g.30368.CDS.780
   MetaNetX MNXR82874

10. Fumarase, EC 4.2.1.2
   Fumarate + H2O <=> L-malate  (cytosol)
   Genes: 1158612.4.1310_36.peg
   Rhea 12463; KEGG R01082; MetaNetX MNXR99705

Subsystem: Citric acid cycle